L-serine biosynthesis in Sphingomonas rhizophila

Class: Amino-acid biosynthesis. Proteins placed by automatic annotation (unreviewed entries).

Sub-pathway: L-serine from 3-phospho-D-glycerate
Step 1 of 3: phosphoglycerate dehydrogenase (EC 1.1.1.95). Genes: H9L12_00655 (A0A7G9SBH9)
  (2R)-3-phosphoglycerate + NAD(+) = 3-phosphooxypyruvate + NADH + H(+) [RHEA:12641]
Step 2 of 3: phosphoserine transaminase (EC 2.6.1.52). Genes: H9L12_00660 (A0A7G9SBI0)
  O-phospho-L-serine + 2-oxoglutarate = 3-phosphooxypyruvate + L-glutamate [RHEA:14329]
Step 3 of 3: phosphoserine phosphatase (EC 3.1.3.3). Genes: serB (H9L12_04095, A0A7G9SD21)
  O-phospho-D-serine + H2O = D-serine + phosphate [RHEA:24873]
  O-phospho-L-serine + H2O = L-serine + phosphate [RHEA:21208]
